Protoheme biosynthesis in Ruficoccus amylovorans

Class: Porphyrin-containing compound metabolism. Proteins placed by automatic annotation (unreviewed entries).

Sub-pathway: protoheme from protoporphyrin-IX
Step 1 of 1: protoporphyrin ferrochelatase (EC 4.98.1.1); coproporphyrin ferrochelatase (EC 4.99.1.9). Genes: hemH (H5P28_06870, A0A842HF98)
  heme b + 2 H(+) = protoporphyrin IX + Fe(2+) [RHEA:22584]
  Fe-coproporphyrin III + 2 H(+) = coproporphyrin III + Fe(2+) [RHEA:49572]

Not placed at a step:
Member: coproporphyrinogen III oxidase (coproporphyrin-forming) (EC 1.3.3.15). Genes: hemG (H5P28_07520, A0A842HCZ1)
  coproporphyrinogen III + 3 O2 = coproporphyrin III + 3 H2O2 [RHEA:43436]
